Organism: Haloferax volcanii DS2, genome GCF_000025685.1 (Euryarchaeota); 7 of 7 orthologous groups of one pathway present.

- SsuD, Pyrimidine monooxygenase RutA (COG2141; EC 1.14.99.46): HVO_RS00545 (WP_004041043.1, 342 aa), HVO_RS00615 (WP_004041029.1, 317 aa), HVO_RS01305 (WP_004041270.1, 340 aa), HVO_RS01650 (WP_004041199.1, 360 aa), HVO_RS03170 (WP_004043211.1, 349 aa), HVO_RS04150 (WP_004040868.1, 334 aa), HVO_RS04410 (WP_004040931.1, 325 aa), HVO_RS13985 (WP_004041816.1, 328 aa)
  (1) uracil + FMNH2 + NADH + O2 = (Z)-3-ureidoacrylate + FMN + NAD(+) + H2O + H(+). (2) thymine + FMNH2 + NADH + O2 = (Z)-2-methylureidoacrylate + FMN + NAD(+) + H2O + H(+)
- PncA, Ureidoacrylate amidohydrolase (COG1335; EC 3.5.1.110): HVO_RS13385 (WP_004041692.1, 190 aa), HVO_RS15910 (WP_004042220.1, 188 aa)
  (1) (Z)-3-ureidoacrylate + H2O + H(+) = (Z)-3-aminoacrylate + NH4(+) + CO2. (2) (Z)-2-methylureidoacrylate + H2O + H(+) = (Z)-2-methylaminoacrylate + NH4(+) + CO2
- RidA, Enamine deaminase RidA (COG0251; EC 3.5.99.10): HVO_RS01175 (WP_004041297.1, 126 aa), HVO_RS01255 (WP_004041280.1, 128 aa), HVO_RS03135 (WP_004043204.1, 124 aa), HVO_RS06915 (WP_004044463.1, 128 aa), HVO_RS12485 (WP_004041511.1, 127 aa)
  (1) 2-iminobutanoate + H2O = 2-oxobutanoate + NH4(+). (2) 2-iminopropanoate + H2O = pyruvate + NH4(+)
- NfnB, Malonic semialdehyde reductase (COG0778; EC 1.1.1.298): HVO_RS07790 (WP_004044295.1, 218 aa), HVO_RS13240 (WP_004041657.1, 322 aa), HVO_RS16085 (WP_004042254.1, 223 aa)
  3-hydroxypropanoate + NADP(+) = 3-oxopropanoate + NADPH + H(+)
- YdfG, 3-hydroxy acid dehydrogenase (COG4221; 1.1.1.298;EC 1.1.1.381): HVO_RS00145 (WP_004041123.1, 253 aa), HVO_RS00620 (WP_004041028.1, 176 aa), HVO_RS01215 (WP_004041288.1, 254 aa), HVO_RS16905 (WP_004042524.1, 230 aa)
  3-hydroxypropanoate + NADP(+) = 3-oxopropanoate + NADPH + H(+); L-allo-threonine + NADP(+) = aminoacetone + CO2 + NADPH
- RutF, NADH-flavin reductase (COG1853; EC 1.5.1.42): HVO_RS11495 (WP_004043529.1, 193 aa)
  FMNH2 + NAD(+) = FMN + NADH + 2 H(+)
- UraA, Xanthine/uracil permease (COG2233): HVO_RS01465 (WP_004041237.1, 474 aa), HVO_RS10600 (WP_004043715.1, 530 aa), HVO_RS15510 (WP_004042137.1, 462 aa)

Pathway or system: Pyrimidine degradation.
